Exchange/demand reaction in Actinomyces odontolyticus ATCC 17982
Subsystem of AGORA2 Actinomyces odontolyticus ATCC 17982, a genome-scale metabolic model of Actinomyces odontolyticus ATCC 17982, version 2.01. It holds 111 reactions and 102 genes.

- ATP + H2O -> ADP + H+ + phosphate in the cytosol. Demand for ATP, Cytosolic, no gene assigned.
- -> DNA replication in the cytosol. DNA replication, encoded by (411466.7.peg.1131 and 411466.7.peg.1172 and 411466.7.peg.1199 and 411466.7.peg.1200 and 411466.7.peg.1327 and 411466.7.peg.1333 and 411466.7.peg.1337 and 411466.7.peg.1677 and 411466.7.peg.1751 and 411466.7.peg.2002 and 411466.7.peg.491 and 411466.7.peg.646 and 411466.7.peg.648 and 411466.7.peg.652 and 411466.7.peg.653 and 411466.7.peg.671 and 411466.7.peg.7 and 411466.7.peg.876 and 411466.7.peg.878) or (411466.7.peg.1172 and 411466.7.peg.1199 and 411466.7.peg.1200 and 411466.7.peg.1327 and 411466.7.peg.1333 and 411466.7.peg.1337 and 411466.7.peg.1409 and 411466.7.peg.1677 and 411466.7.peg.1751 and 411466.7.peg.2002 and 411466.7.peg.491 and 411466.7.peg.646 and 411466.7.peg.648 and 411466.7.peg.652 and 411466.7.peg.653 and 411466.7.peg.671 and 411466.7.peg.7 and 411466.7.peg.876 and 411466.7.peg.878).
- -> Protein biosynthesis in the cytosol. Protein biosynthesis, encoded by 411466.7.peg.1047 and 411466.7.peg.1069 and 411466.7.peg.1075 and 411466.7.peg.1076 and 411466.7.peg.1173 and 411466.7.peg.1247 and 411466.7.peg.1248 and 411466.7.peg.1259 and 411466.7.peg.1264 and 411466.7.peg.1297 and 411466.7.peg.1348 and 411466.7.peg.1375 and 411466.7.peg.1376 and 411466.7.peg.1394 and 411466.7.peg.1402 and 411466.7.peg.1403 and 411466.7.peg.1467 and 411466.7.peg.1492 and 411466.7.peg.1498 and 411466.7.peg.1499 and 411466.7.peg.1521 and 411466.7.peg.1534 and 411466.7.peg.1543 and 411466.7.peg.1547 and 411466.7.peg.1600 and 411466.7.peg.1606 and 411466.7.peg.1617 and 411466.7.peg.1645 and 411466.7.peg.1674 and 411466.7.peg.1689 and 411466.7.peg.1720 and 411466.7.peg.1811 and 411466.7.peg.2013 and 411466.7.peg.279 and 411466.7.peg.280 and 411466.7.peg.283 and 411466.7.peg.285 and 411466.7.peg.286 and 411466.7.peg.287 and 411466.7.peg.292 and 411466.7.peg.293 and 411466.7.peg.294 and 411466.7.peg.295 and 411466.7.peg.296 and 411466.7.peg.297 and 411466.7.peg.298 and 411466.7.peg.299 and 411466.7.peg.3 and 411466.7.peg.300 and 411466.7.peg.301 and 411466.7.peg.302 and 411466.7.peg.303 and 411466.7.peg.304 and 411466.7.peg.305 and 411466.7.peg.306 and 411466.7.peg.307 and 411466.7.peg.308 and 411466.7.peg.309 and 411466.7.peg.310 and 411466.7.peg.311 and 411466.7.peg.312 and 411466.7.peg.315 and 411466.7.peg.316 and 411466.7.peg.348 and 411466.7.peg.4 and 411466.7.peg.5 and 411466.7.peg.564 and 411466.7.peg.644 and 411466.7.peg.669 and 411466.7.peg.670 and 411466.7.peg.672 and 411466.7.peg.901 and 411466.7.peg.945.
- -> RNA transcription in the cytosol. RNA transcription, encoded by 411466.7.peg.1386 and 411466.7.peg.1474 and 411466.7.peg.1544 and 411466.7.peg.1552 and 411466.7.peg.284 and 411466.7.peg.319 and 411466.7.peg.320 and 411466.7.peg.643 and 411466.7.peg.666.
Boundary reactions, cytosol, both ways: 4,5-dihydroxy-2,3-pentanedione; Produced biomass; Peptidoglycan polymer (n-1 subunits).
Boundary reactions, cytosol, leaves the system: teichuronic acid (GlcA + GalNac, 45 repeating unit).
Boundary reactions, extracellular space, both ways: Acetate; Adenosylcobalamin; D-alanine; L-alanine; L-alanyl-L-aspartate; L-alanyl-L-glutamine; L-alanyl-L-glutamate; L-alanylglycine; L-alanyl-L-histidine; L-alanyl-L-leucine; L-alanyl-L-threonine; Allantoin; Arbutin; L-arginine; L-asparagine; Biotin; calcium(2+); Cob(I)alamin; Cob(II)alamin; Cadmium; L-cysteinylglycine; Citrate; Chloride; Carbon dioxide; Co2+; cytosine; Cu2+; Cytidine; Dextrin; Gemcitabine; 2,2-Difluorodeoxyuridine; 2-deoxy-D-ribose; Fe2+; Fe3+; Formate; D-Fructose; Fumarate; D-Galactose; D-glucose; L-glutamine; L-glutamate; Glycine; Glycyl-L-asparagine; Glycyl-L-aspartate; glycine betaine; Glycerol; Glycerol 3-phosphate; Gly-Cys; Glycyl-L-glutamine; Glycyl-L-glutamate; Glycylleucine; Glycyl-L-methionine; Glycylphenylalanine; Glycylproline; Glycyl-L-tyrosine; proton; Water; L-histidine; Hypoxanthine; L-isoleucine; myo-inositol; potassium; D-lactate; L-lactate; Lactulose; L-leucine; L-lysine; Maltose; Maltohexaose; maltotriose; D-Methionine; L-methionine; L-methionyl-L-alanine; L-Methionine Sulfoxide; magnesium; Mn2+; Menaquinone 8; Sodium; Ammonium; NMN; Nitric oxide; Nitrite; Nitrate; O2; L-phenylalanine; hydrogenphosphate; Diphosphate; L-proline; D-ribose; Riboflavin; Salicin; D-serine; L-serine; sulfate; Succinate; Sucrose; Thiamin; uracil; L-valine; Xanthine; aldehydo-D-xylose; Oat spelt xylan; Zinc.